Fatty acid biosynthesis in Aphanomyces stellatus

Class: Lipid metabolism. Proteins placed by automatic annotation (unreviewed entries).

Member: very-long-chain (3R)-3-hydroxyacyl-CoA dehydratase (EC 4.2.1.134). Genes: Aste57867_10587 (ASTE57867_10587, A0A485KQR1), Aste57867_10588 (ASTE57867_10588, A0A485KQV2)
  a very-long-chain (3R)-3-hydroxyacyl-CoA = a very-long-chain (2E)-enoyl-CoA + H2O [RHEA:45812]
